Coenzyme A biosynthesis in Brucella ovis ATCC 25840

Class: Cofactor biosynthesis. Proteins placed by automatic annotation (unreviewed entries).

Sub-pathway: CoA from (R)-pantothenate
Step 3 of 5: phosphopantothenoylcysteine decarboxylase (EC 4.1.1.36); phosphopantothenate--cysteine ligase (CTP) (EC 6.3.2.5). Genes: coaBC (BOV_A1001, A0A0H3ASE9)
  N-[(R)-4-phosphopantothenoyl]-L-cysteine + H(+) = (R)-4'-phosphopantetheine + CO2 [RHEA:16793]
  (R)-4'-phosphopantothenate + L-cysteine + CTP = N-[(R)-4-phosphopantothenoyl]-L-cysteine + CMP + diphosphate + H(+) [RHEA:19397]
Step 5 of 5: dephospho-CoA kinase (EC 2.7.1.24). Genes: coaE (BOV_1990, A0A0H3ASU7)
  3'-dephospho-CoA + ATP = ADP + CoA + H(+) [RHEA:18245]
